Organism: Eragrostis tef

Inferred computationally, by protein orthology, from the curated rice pathway; names of forms and residue numbers follow that pathway's proteins.

Steps in order:

Step 1: Formation of Okazaki fragments
Equation: Processive complex → Processive complex:Okazaki fragment
Location: nucleoplasm
Enzyme or catalyst: DNA polymerase delta tetramer, DNA-directed DNA polymerase activity (EC 2.7.7.7)
Where:
  Processive complex = complex of DNA polymerase delta tetramer, RNA primer:DNA primer:origin duplex:PCNA homotrimer
  DNA polymerase delta tetramer = complex of Homologues of POLD1, Homologues of POLD2, Et_3B_028678, Et_2B_020752
  Homologues of POLD1 = any of Et_6B_049348, Et_6A_047419, Et_4B_037203
  Homologues of POLD2 = any of Et_4A_032798, Et_4B_036965
  RNA primer:DNA primer:origin duplex:PCNA homotrimer = complex of RNA primer:origin duplex:DNA primer, PCNA homotrimer
  RNA primer:origin duplex:DNA primer = complex of DNA primer, RNA primer:origin duplex:DNA polymerase alpha:primase complex
  RNA primer:origin duplex:DNA polymerase alpha:primase complex = complex of RNA primer, origin of replication, DNA polymerase alpha:primase
  DNA polymerase alpha:primase = complex of Homologues of POLA1, Homologues of POLA2, Homologues of POLA3, Ghost homologue of POLA4
  Homologues of POLA1 = any of Et_3B_029876, Et_3A_025533
  Homologues of POLA2 = any of Et_10A_000754, Et_10B_002884
  Homologues of POLA3 = any of Et_2B_021757, Et_2A_017734
  PCNA homotrimer = complex of 3 Homologues of PCNA
  Homologues of PCNA = any of Et_2A_016002, Et_2B_020093, Et_1B_010491, Et_1A_005707
  Processive complex:Okazaki fragment = complex of Processive complex, Okazaki fragment
Follows, from another pathway: Formation of Processive complex
Leads to: step 2

Step 2: Formation of Flap intermediate
Equation: Processive complex:Okazaki fragment → Processive complex:Okazaki fragment:Flap
Location: nucleoplasm
Where:
  Processive complex:Okazaki fragment:Flap = complex of Processive complex:Okazaki fragment, Flap
Leads to: step 3

Step 3: Binding of RPA to the Flap
Equation: RPA-C + Processive complex:Okazaki fragment:Flap → Processive complex:Okazaki fragment:Flap:RPA heterotrimer
Location: nucleoplasm
Where:
  RPA-C = complex of Ghost homologue of RPA3, Et_1B_013686, Homologues of RPA2C
  Homologues of RPA2C = any of Et_2A_016840, Et_2B_020874
  Processive complex:Okazaki fragment:Flap:RPA heterotrimer = complex of Processive complex:Okazaki fragment:Flap, RPA-C

Participating genes (20): Et_10A_000754, Et_10B_002884, Et_1A_005707, Et_1B_010491, Et_1B_013686, Et_2A_016002, Et_2A_016840, Et_2A_017734, Et_2B_020093, Et_2B_020752, Et_2B_020874, Et_2B_021757, Et_3A_025533, Et_3B_028678, Et_3B_029876, Et_4A_032798, Et_4B_036965, Et_4B_037203, Et_6A_047419, Et_6B_049348

Pathway: Lagging strand synthesis
Plant Reactome R-ETE-9675885

Part of: DNA strand Elongation